# Methane metabolism - Corynebacterium terpenotabidum
KEGG pathway cter00680
Organism: Corynebacterium terpenotabidum (Prokaryotes > Bacteria > Actinomycetota > Corynebacterium)
The steps and any description are KEGG's general ones. This genome's genes are matched to them by orthology.
Class: Metabolism > Energy metabolism

Serine biosynthesis, glycerate-3P => serine (module M00020, complete in this genome):
(1) 3-Phospho-D-glycerate => 3-Phosphonooxypyruvate. 3-Phospho-D-glycerate + NAD+ <=> 3-Phosphonooxypyruvate + NADH + H+ (R01513, EC 1.1.1.95). Catalysed by D-3-phosphoglycerate dehydrogenase / 2-oxoglutarate reductase: A606_07170.
(2) 3-Phosphonooxypyruvate => O-Phospho-L-serine. O-Phospho-L-serine + 2-Oxoglutarate <=> 3-Phosphonooxypyruvate + L-Glutamate (R04173, EC 2.6.1.52). Catalysed by phosphoserine aminotransferase: A606_02830.
(3) O-Phospho-L-serine => L-Serine. O-Phospho-L-serine + H2O <=> L-Serine + Orthophosphate (R00582, EC 3.1.3.3). Catalysed by phosphoserine phosphatase: A606_03200.

Formaldehyde assimilation, ribulose monophosphate pathway (module M00345, partly present):
(1) D-Ribulose 5-phosphate + Formaldehyde => D-arabino-Hex-3-ulose 6-phosphate. Reaction R05338. No gene is listed for this step.
(2) D-arabino-Hex-3-ulose 6-phosphate => D-Fructose 6-phosphate. Reaction R05339. No gene is listed for this step.
(3) D-Fructose 6-phosphate => D-Fructose 1,6-bisphosphate. ATP + D-Fructose 6-phosphate <=> ADP + D-Fructose 1,6-bisphosphate (R00756, EC 2.7.1.11). Catalysed by ATP-dependent phosphofructokinase / diphosphate-dependent phosphofructokinase: A606_07245.
(4) D-Fructose 1,6-bisphosphate <=> D-Glyceraldehyde 3-phosphate. D-Fructose 1,6-bisphosphate <=> Glycerone phosphate + D-Glyceraldehyde 3-phosphate (R01068, EC 4.1.2.13). Catalysed by fructose-bisphosphate aldolase, class II: A606_01525.

Further reactions:
Glycine => L-Serine. 5,10-Methylenetetrahydrofolate + Glycine + H2O <=> Tetrahydrofolate + L-Serine (R00945, EC 2.1.2.1). Catalysed by glycine hydroxymethyltransferase: glyA (A606_07875).
2-Phospho-D-glycerate <=> Phosphoenolpyruvate. 2-Phospho-D-glycerate <=> Phosphoenolpyruvate + H2O (R00658, EC 4.2.1.11). Catalysed by enolase 1/2/3: eno (A606_08045).
Phosphoenolpyruvate => Oxaloacetate. Orthophosphate + Oxaloacetate <=> H2O + Phosphoenolpyruvate + CO2 (R00345, EC 4.1.1.31). Catalysed by phosphoenolpyruvate carboxylase: A606_05800.
Oxaloacetate => (S)-Malate. (S)-Malate + NAD+ <=> Oxaloacetate + NADH + H+ (R00342, EC 1.1.1.37). Catalysed by malate dehydrogenase: A606_03520.
Acetate <=> Acetyl phosphate. ATP + Acetate <=> ADP + Acetyl phosphate (R00315, EC 2.7.2.1). Catalysed by acetate kinase: A606_01755.
Acetyl phosphate <=> Acetyl-CoA. Acetyl-CoA + Orthophosphate <=> CoA + Acetyl phosphate (R00230, EC 2.3.1.8). Catalysed by phosphate acetyltransferase: eutD (A606_01750).
(2R)-3-Sulfolactate => 3-Sulfopyruvate. (2R)-3-Sulfolactate + NAD+ <=> 3-Sulfopyruvate + NADH + H+ (R07136, EC 1.1.1.37). Catalysed by malate dehydrogenase: A606_03520.
D-Fructose 1,6-bisphosphate => D-Fructose 6-phosphate. D-Fructose 1,6-bisphosphate + H2O <=> D-Fructose 6-phosphate + Orthophosphate (R00762, EC 3.1.3.11). Catalysed by fructose-1,6-bisphosphatase II: glpX (A606_07815).
L-Serine => 5,10-Methylenetetrahydromethanopterin. L-Serine + 5,6,7,8-Tetrahydromethanopterin <=> 5,10-Methylenetetrahydromethanopterin + Glycine + H2O (R09099, EC 2.1.2.1). Catalysed by glycine hydroxymethyltransferase: glyA.
2-Phospho-D-glycerate <=> 3-Phospho-D-glycerate (R01518, EC 5.4.2.11). Catalysed by 2,3-bisphosphoglycerate-dependent phosphoglycerate mutase: A606_10185.
Pyruvate => Phosphoenolpyruvate. ATP + Pyruvate + H2O <=> AMP + Phosphoenolpyruvate + Orthophosphate (R00199, EC 2.7.9.2). Catalysed by pyruvate, water dikinase: A606_02665.

Modules complete in this genome:
Serine biosynthesis, glycerate-3P => serine (M00020)
